allantoin degradation to ureidoglycolate II (ammonia producing)

Organism: Sphagnum fallax
Source: SfallaxCyc enzyme list, placed on PMN pathways by enzyme name (computationally predicted pathway/genome database)

Reactions in order:
1. (S)-(+)-allantoin [out] + H+ [out] => (S)-(+)-allantoin [in] + H+ [in] (TRANS-RXN0-444; location: inner membrane (sensu Gram-negative Bacteria))
   no enzyme is linked to this step in the database
2. (S)-(+)-allantoin + H2O => H+ + allantoate (EC 3.5.2.5; ALLANTOINASE-RXN)
   enzyme: allantoinase, encoded by Sphfalx03G010200
3. 2 H+ + allantoate + H2O => (S)-ureidoglycine + ammonium + CO2 (EC 3.5.3.9; ALLANTOATE-DEIMINASE-RXN)
   enzyme: allantoate amidohydrolase, encoded by Sphfalx17G102700
4. (S)-ureidoglycine + H2O => (S)-ureidoglycolate + ammonium (EC 3.5.3.26; URUR-RXN)
   enzyme: (S)-ureidoglycine aminohydrolase, encoded by Sphfalx01G025900

Genes (3): Sphfalx03G010200, Sphfalx17G102700, Sphfalx01G025900

Identifier: PWY-5698
Pathway class: Allantoin Degradation
Part of: allantoin degradation to glyoxylate II
Evidence in the reference record: experimental

Summary (from the reference record of this pathway):
Many organisms that degrade (S)-(+)-allantoin do so with the concomitant production of ammonia. There are two steps in which ammonia can form during allantoin degradation, and the first of them is the conversion of allantoate to (S)-ureidoglycolate by the enzyme allantoate amidohydrolase, which occurs via the intermediate a (-)-ureidoglycine. Other organisms can perform this conversion in a single step with production of urea (see allantoin degradation to ureidoglycolate I (urea producing)).
